Phytohormone action > signalling peptides > CRP (cysteine-rich-peptide) category > RALF/RALFL-peptide activity > receptor CrRLK1L chaperone (LLG)
Saccharum spontaneum, MapMan bin assignment (PLAZA 5.0)

Identifier: 11.10.2.4.3
Parent bin: Phytohormone action > signalling peptides > CRP (cysteine-rich-peptide) category > RALF/RALFL-peptide activity

Genes assigned to this bin (7):
- Sspon.02G0012140-1A
- Sspon.04G0022860-1B
- Sspon.02G0011890-4D
- Sspon.05G0024770-1B
- Sspon.05G0024770-2D
- Sspon.02G0012140-2C
- Sspon.04G0022860-2C
